Organism: Bos taurus

Receptors in cell-cell communication lists:
- TRHR (Thyrotropin-releasing hormone receptor): listed by ConnectomeDB2025; inferred from the human pair; PMID 15117874, 2175902, 9794253

Ligand: TRH